RNA polymerase - Enterobacter mori
KEGG pathway emor03020
Organism: Enterobacter mori (Prokaryotes > Bacteria > Enterobacteria > Enterobacter)
Genes are placed on KEGG's reference pathway by orthology. The organism may not use every step.
Class: Genetic Information Processing > Transcription

Genes
rpoA (L6Y89_20115): DNA-directed RNA polymerase subunit alpha [K03040; EC 2.7.7.6]
rpoB (L6Y89_01085): DNA-directed RNA polymerase subunit beta [K03043; EC 2.7.7.6]
rpoC (L6Y89_01090): DNA-directed RNA polymerase subunit beta' [K03046; EC 2.7.7.6]
rpoZ (L6Y89_00410): DNA-directed RNA polymerase subunit omega [K03060; EC 2.7.7.6]
